Oxidative phosphorylation in Camellia sinensis var. sinensis

Class: Energy metabolism. Proteins placed by automatic annotation (unreviewed entries).

Member: cytochrome-c oxidase (EC 7.1.1.9). Genes: TEA_006504 (A0A4S4EJC5), TEA_027233 (A0A4S4ELW2)
  4 Fe(II)-[cytochrome c] + O2 + 8 H(+)(in) = 4 Fe(III)-[cytochrome c] + 2 H2O + 4 H(+)(out) [RHEA:11436]
